Heme O biosynthesis in Acinetobacter larvae

Class: Porphyrin-containing compound metabolism. Proteins placed by automatic annotation (unreviewed entries).

Sub-pathway: heme O from protoheme
Step 1 of 1: heme o synthase (EC 2.5.1.141). Genes: cyoE (BFG52_05895, A0A1B2LYA6)
  heme b + (2E,6E)-farnesyl diphosphate + H2O = Fe(II)-heme o + diphosphate [RHEA:28070]
